A KEGG organism pathway
Organism: Moritella sp. 36 (Prokaryotes > Bacteria > other Gammaproteobacteria > Moritella)
Derived from the reference map by orthology, which does not show that the pathway is active here.
Only part of this genome's gene assignments is listed here.

## Genes
- mraY (HWV03_01250): phospho-N-acetylmuramoyl-pentapeptide-transferase [K01000; EC 2.7.8.13]
- alr (HWV03_01920): alanine racemase [K01775; EC 5.1.1.1]
- HWV03_05995: D-alanine--D-alanine ligase [K01921; EC 6.3.2.4]
- murF (HWV03_01245): UDP-N-acetylmuramoyl-tripeptide--D-alanyl-D-alanine ligase [K01929; EC 6.3.2.10]
- murG (HWV03_01265): UDP-N-acetylglucosamine--N-acetylmuramyl-(pentapeptide) pyrophosphoryl-undecaprenol N-acetylglucosamine transferase [K02563; EC 2.4.1.227]

This pathway is Vancomycin resistance - Moritella sp. 36.
KEGG pathway moq01502
Class: Human Diseases > Drug resistance: antimicrobial

Vancomycin (VCM) is a glycopeptide antibiotic agent that inhibits the synthesis of peptidolgycan in the production of bacterial cell walls. It is active in most Gram-positive bacteria and acts by binding to the D-Ala-D-Ala C-terminus of pentapeptide, thus blocking the addition of subunits to the peptidoglycan backbone. The resistance to VCM was first described among enterococci in the late 1980s in Europe. Subsequently, vancomycin-resistant enteococci (VRE) have been observed in many countries. The genes encoding resistance are carried on plasmids that can tranfer themselves from cell to cell and on tranponsons that can jump from plamids to the chromosome. Up to now, at least six resistance operon types are characterized, namely VanA, VanB, VanC, VanD, VanE and VanG. The VanA and VanB operons are detected on plasmids or in the chromosome, whereas the rest are found in the chromosome. In addition, Streptomyces, which is non-pathogenic, non-glycopeptide-producing actinomycete, also shows high-level resistance to VCM. In Streptomyces, novel genes (vanK and vanJ) are characterized with no counterparts found in the resistance clusters of pathogenic bacteria. The expression of vancomycin resistance pathway is induced by the VanS-VanR two component system, and D-Ala-D-Lac or D-Ala-D-Ser dipsipeptides are formed in place of D-Ala-D-Ala dipeptide. Thus, VCM cannot bind to pentadepsipeptide[D-Lac] or pentadepsipeptide[D-Ser]. The D-Ala-D-Lac variation shows high levels of resistance to VCM, especially in VanA type, wheras the D-Ala-D-Ser variation shows low levels of resistance. The modified pepidoglycan can interact with cross-linking enzymes (PBPs), thus cell wall is successfully formed.
